A KEGG organism pathway
Organism: Cytobacillus gottheilii (Prokaryotes > Bacteria > Bacilli > Cytobacillus)
The steps and any description are KEGG's general ones. This genome's genes are matched to them by orthology.
Only part of this genome's gene assignments is listed here.

## Genes
  ligA (J1899_02715): NAD-dependent DNA ligase LigA [K01972; EC 6.5.1.2]
  dnaE (J1899_16840): DNA polymerase III subunit alpha [K02337; EC 2.7.7.7]
  dnaN (J1899_00010): DNA polymerase III subunit beta [K02338; EC 2.7.7.7]
  holA (J1899_15495): DNA polymerase III subunit delta [K02340; EC 2.7.7.7]
  holB (J1899_00210): DNA polymerase III subunit delta' [K02341; EC 2.7.7.7]
  J1899_04385: 3'-5' exoribonuclease [K02342; EC 2.7.7.7]
  dnaX (J1899_00135): DNA polymerase III subunit gamma/tau [K02343; EC 2.7.7.7]
  mutS (J1899_10140): DNA mismatch repair protein MutS [K03555]
  mutL (J1899_10145): DNA mismatch repair protein MutL [K03572]
  J1899_14855: exodeoxyribonuclease VII large subunit [K03601; EC 3.1.11.6]
  J1899_14850: exodeoxyribonuclease VII small subunit [K03602; EC 3.1.11.6]
  pcrA (J1899_02710): DNA helicase PcrA [K03657; EC 5.6.2.4]
  J1899_06600: AAA family ATPase [K03657; EC 5.6.2.4]
  J1899_07695: UvrD-helicase domain-containing protein [K03657; EC 5.6.2.4]
  J1899_11370: AAA family ATPase [K03657; EC 5.6.2.4]
  J1899_09855: PolC-type DNA polymerase III [K03763; EC 2.7.7.7]
  recJ (J1899_15970): single-stranded-DNA-specific exonuclease [K07462; EC 3.1.-.-]

Name of this pathway: Mismatch repair - Cytobacillus gottheilii
KEGG pathway cgot03430
Class: Genetic Information Processing > Replication and repair
